A KEGG organism pathway
Organism: Peromyscus leucopus (white-footed mouse) (Eukaryotes > Animals > Mammals > Rodents)
Derived from the reference map by orthology, which does not show that the pathway is active here.

[Interactions and regulation (reference wiring, genes placed by orthology)]
* Hras group (Hras, 114685127 [HRAS], 114688488 [HRAS], 114693493 [HRAS], 114696553 [HRAS]) activates Braf/Raf1/Araf.
* Braf/Raf1/Araf activates Map2k1/Map2k2 by phosphorylation.
* Map2k1/Map2k2 activates Mapk1/Mapk3/114710523 [ERK] by phosphorylation.
* Mapk1/Mapk3/114710523 [ERK] activates Rps6ka5 by phosphorylation.
* Fgfr3 acts indirectly on Kras group (Hras, Kras, Nras, 114685127 [HRAS], 114688488 [HRAS], 114693493 [HRAS], 114696553 [HRAS]).
* Kras group activates Braf/Raf1/Araf.
* Rassf1 has lost its interaction with Kras group.
* Dapk3/Dapk2/Dapk1 has lost its interaction with Mapk1/Mapk3/114710523 [ERK].
* 114698355 [CDKN2A] has lost its interaction with Mdm2.
* Mdm2 inhibits Tp53.
* Cdkn1a has lost its interaction with the complex of Cdk4 + Ccnd1.
* The complex of Cdk4 + Ccnd1 phosphorylates Rb1.
* 114698355 [CDKN2A] has lost its interaction with the complex of Cdk4 + Ccnd1.
* E2f1/E2f2/E2f3 dissociates from Rb1.
* Egf activates Erbb2 and Egfr.

[Genes]
* Tymp (114693029): thymidine phosphorylase [K00758; EC 2.4.2.4]
* Mmp1 (114708012): interstitial collagenase [K01388; EC 3.4.24.7]
* Mmp2 (114694533): LOW QUALITY PROTEIN: 72 kDa type IV collagenase [K01398; EC 3.4.24.24]
* Mmp9 (114692635): matrix metalloproteinase-9 [K01403; EC 3.4.24.35]
* Cdk4 (114704814): cyclin-dependent kinase 4 [K02089; EC 2.7.11.22]
* 114685127: GTPase HRas-like [K02833]
* 114688488: GTPase HRas-like [K02833]
* 114693493: GTPase HRas-like [K02833]
* Hras (114693595): GTPase HRas isoform X1 [K02833]
* 114696553: GTPase HRas-like [K02833]
* Egf (114682692): pro-epidermal growth factor [K04357]
* Egfr (114705532): epidermal growth factor receptor isoform X1 [K04361; EC 2.7.10.1]
* Braf (114706830): LOW QUALITY PROTEIN: serine/threonine-protein kinase B-raf [K04365; EC 2.7.11.1]
* Raf1 (114689636): RAF proto-oncogene serine/threonine-protein kinase isoform X1 [K04366; EC 2.7.11.1]
* Map2k1 (114691497): dual specificity mitogen-activated protein kinase kinase 1 isoform X2 [K04368; EC 2.7.12.2]
* Map2k2 (114688121): dual specificity mitogen-activated protein kinase kinase 2 [K04369; EC 2.7.12.2]
* Mapk1 (114682732): mitogen-activated protein kinase 1 [K04371; EC 2.7.11.24]
* Mapk3 (114704332): mitogen-activated protein kinase 3 [K04371; EC 2.7.11.24]
* 114710523: mitogen-activated protein kinase 1-like [K04371; EC 2.7.11.24]
* Myc (114701991): myc proto-oncogene protein [K04377]
* Rps6ka5 (114705023): ribosomal protein S6 kinase alpha-5 isoform X1 [K04445; EC 2.7.11.1]
* Tp53 (114693171): cellular tumor antigen p53 [K04451]
* Ccnd1 (114694498): G1/S-specific cyclin-D1 isoform X2 [K04503]
* Erbb2 (114706940): receptor tyrosine-protein kinase erbB-2 [K05083; EC 2.7.10.1]
* Fgfr3 (114694056): fibroblast growth factor receptor 3 isoform X4 [K05094; EC 2.7.10.1]
* Vegfa (114705300): vascular endothelial growth factor A isoform X1 [K05448]
* 114683440: cadherin 1, type 1, E-cadherin [K05689]
* Src (114681835): proto-oncogene tyrosine-protein kinase Src isoform X1 [K05704; EC 2.7.10.2]
* Rb1 (114698792): retinoblastoma-associated protein isoform X1 [K06618]
* E2f3 (114701050): transcription factor E2F3 isoform X1 [K06620]
* 114698355: cyclin-dependent kinase inhibitor 2A [K06621]
* Cdkn1a (114706157): cyclin-dependent kinase inhibitor 1 [K06625]
* Mdm2 (114693314): E3 ubiquitin-protein ligase Mdm2 isoform X1 [K06643; EC 2.3.2.27]
* Kras (114708477): GTPase KRas isoform X2 [K07827]
* Nras (114698582): GTPase NRas [K07828]
* Hbegf (114705134): proheparin-binding EGF-like growth factor [K08523]
* Dapk3 (114688122): death-associated protein kinase 3 isoform X1 [K08803; EC 2.7.11.1]
* Dapk2 (114691151): death-associated protein kinase 2 isoform X1 [K08803; EC 2.7.11.1]
* Dapk1 (114709708): death-associated protein kinase 1 [K08803; EC 2.7.11.1]
* Araf (114703900): serine/threonine-protein kinase A-Raf isoform X2 [K08845; EC 2.7.11.1]
* E2f2 (114697224): transcription factor E2F2 isoform X1 [K09389]
* Rassf1 (114710959): ras association domain-containing protein 1 isoform X1 [K09850]
* Thbs1 (114705915): LOW QUALITY PROTEIN: thrombospondin-1 [K16857]
* E2f1 (114706553): LOW QUALITY PROTEIN: transcription factor E2F1 [K17454]
* Upk3a (114699177): uroplakin-3a [K19520]

The pathway described above: Bladder cancer - Peromyscus leucopus (white-footed mouse)
KEGG pathway pleu05219
Class: Human Diseases > Cancer: specific types
